EMBL GEMs Staphylococcus condimenti DSM 11674: 4 hydroxyphenylacetate catabolism
Organism: Staphylococcus condimenti DSM 11674
5 reactions and 1 gene.
The model file names no subsystems; reactions are grouped by the subsystem or pathway that their identifiers have in BiGG, VMH, KEGG or MetaCyc, so a group may be only a fragment of its pathway.

- FADH2 + O2 + 4-Hydroxyphenylacetate => FAD + H2O + 3-4-Dihydroxyphenylacetate in the cytosol. 4 hydroxyphenylacetate 3 monooxygenase FADH2 (EC 1.14.14.9), no gene assigned.
- O2 + 3-4-Dihydroxyphenylacetate => H+ + 2-Hydroxy-5-carboxymethylmuconate-Semialdehyde in the cytosol. 3 4 dihydroxyphenylacetate 2 3 dioxygenase (EC 1.13.11.15), no gene assigned.
- H+ + 5-Carboxy-2-oxohept-3-enedioate => CO2 + 2-Hydroxyhepta-2-4-dienedioate in the cytosol. 5 carboxy 2 oxohept 3 enedioate decarboxylation, encoded by EL167_RS09985 [WP_047131661_1].
- H2O + 2-Hydroxyhepta-2-4-dienedioate => 4-Hydroxy-2-ketopimelate in the cytosol. 2hh24dd hydratase, no gene assigned.
- 4-Hydroxy-2-ketopimelate => Pyruvate + Succinic semialdehyde in the cytosol. 4h2kpi Lyase (EC 4.1.2.52), no gene assigned.